Histidine biosynthesis in Microvenator marinus V1718

Genome GCF_007993755.1 (Myxococcota); 10 of 11 orthologous groups present.

- PrsA, Phosphoribosylpyrophosphate synthetase (COG0462; EC 2.7.6.1): FRD01_RS00420 (WP_146956596.1, 312 aa), FRD01_RS07090 (WP_146958695.1, 318 aa)
  D-ribose 5-phosphate + ATP = 5-phospho-alpha-D-ribose 1-diphosphate + AMP + H(+)
- HisG, ATP phosphoribosyltransferase (COG0040; EC 2.4.2.17): FRD01_RS00205 (WP_146956527.1, 229 aa), FRD01_RS06460 (WP_146958573.1, 283 aa)
  1-(5-phospho-beta-D-ribosyl)-ATP + diphosphate = 5-phospho-alpha-D-ribose 1-diphosphate + ATP
- HisI2, Phosphoribosyl-ATP pyrophosphohydrolase (COG0140; EC 3.6.1.31): FRD01_RS08220 (WP_146958912.1, 417 aa)
  1-(5-phospho-beta-D-ribosyl)-ATP + H2O = 1-(5-phospho-beta-D-ribosyl)-5'-AMP + diphosphate + H(+)
- HisI1, Phosphoribosyl-AMP cyclohydrolase (COG0139; EC 3.5.4.19): FRD01_RS08220 (WP_146958912.1, 417 aa)
  1-(5-phospho-beta-D-ribosyl)-5'-AMP + H2O = 1-(5-phospho-beta-D-ribosyl)-5-[(5-phospho-beta-D-ribosylamino)methylideneamino]imidazole-4-carboxamide
- HisA, Phosphoribosylformimino-5-aminoimidazole carboxamide ribonucleotide (ProFAR) isomerase (COG0106; EC 5.3.1.16): FRD01_RS08220 (WP_146958912.1, 417 aa)
  1-(5-phospho-beta-D-ribosyl)-5-[(5-phospho-beta-D-ribosylamino)methylideneamino]imidazole-4-carboxamide = 5-[(5-phospho-1-deoxy-D-ribulos-1-ylimino)methylamino]-1-(5-phospho-beta-D-ribosyl)imidazole-4-carboxamide
- HisF, Imidazole glycerol-phosphate, synthase subunit (COG0107; EC 4.3.2.10): FRD01_RS08235 (WP_249756114.1, 250 aa)
  5-[(5-phospho-1-deoxy-D-ribulos-1-ylimino)methylamino]-1-(5-phospho-beta-D-ribosyl)imidazole-4-carboxamide + L-glutamine = D-erythro-1-(imidazol-4-yl)glycerol 3-phosphate + 5-amino-1-(5-phospho-beta-D-ribosyl)imidazole-4-carboxamide + L-glutamate + H(+)
- HisH, Imidazole glycerol-phosphate synthase, glutamine amidotransferase subunit (COG0118; EC 4.3.2.10): FRD01_RS08240 (WP_146958915.1, 203 aa)
  5-[(5-phospho-1-deoxy-D-ribulos-1-ylimino)methylamino]-1-(5-phospho-beta-D-ribosyl)imidazole-4-carboxamide + L-glutamine = D-erythro-1-(imidazol-4-yl)glycerol 3-phosphate + 5-amino-1-(5-phospho-beta-D-ribosyl)imidazole-4-carboxamide + L-glutamate + H(+)
- HisB2, Imidazole glycerol-phosphate dehydratase (COG0131; EC 4.2.1.19): FRD01_RS08245 (WP_146958916.1, 193 aa)
  D-erythro-1-(imidazol-4-yl)glycerol 3-phosphate = 3-(imidazol-4-yl)-2-oxopropyl phosphate + H2O
- HIS2, Histidinol phosphatase, PHP family (COG1387; EC 3.1.3.15): FRD01_RS17790 (WP_146962031.1, 567 aa), FRD01_RS23490 (WP_146963570.1, 577 aa)
  L-histidinol phosphate + H2O = L-histidinol + phosphate
- HisD, Histidinol dehydrogenase (COG0141; EC 1.1.1.23): FRD01_RS08210 (WP_146958910.1, 416 aa)
  L-histidinol + 2 NAD(+) + H2O = L-histidine + 2 NADH + 3 H(+)
Not found in this genome: HisB1/GmhB (COG0241)
